EMBL GEMs Albidovulum xiamenense CGMCC 1 10789: Amino Acid Metabolism
Organism: Albidovulum xiamenense CGMCC 1 10789
3 reactions and 4 genes.
The model file names no subsystems; reactions are grouped by the subsystem or pathway that their identifiers have in BiGG, VMH, KEGG or MetaCyc, so a group may be only a fragment of its pathway.

reaction | equation | compartment | EC | gene rule | PMID
L-alanine dehydrogenase | L-Alanine + H2O + Nicotinamide adenine dinucleotide → H+ + Nicotinamide adenine dinucleotide - reduced + Ammonium + Pyruvate | cytosol | 1.4.1.1 | WP_092498417.1 | -
Ornithine transacetylase | N2-Acetyl-L-ornithine + L-Glutamate ⇌ N-Acetyl-L-glutamate + Ornithine | cytosol | 2.3.1.35 | WP_092499417.1 or WP_092500271.1 | -
Phenylacetate-CoA ligase (hydroxyphenylacetate) | ATP + Coenzyme A + 4-Hydroxyphenylacetate → AMP + Diphosphate + 4 Hydroxyphenylacetyl CoA C29H42N7O18P3S | cytosol | 6.2.1.- | WP_092498356.1 | -

Genes: WP_092498417.1, WP_092499417.1, WP_092500271.1, WP_092498356.1